Organism: Vibrio navarrensis. Proteins placed by automatic annotation (unreviewed entries).

Sub-pathway: heme O from protoheme
Step 1 of 1: heme o synthase (EC 2.5.1.141). Genes: cyoE (EA26_10140, A0A099LTQ7)
  heme b + (2E,6E)-farnesyl diphosphate + H2O = Fe(II)-heme o + diphosphate [RHEA:28070]

Pathway: heme O biosynthesis (porphyrin-containing compound metabolism) in Vibrio navarrensis.
